Organism: Kocuria rhizophila DC2201. Proteins placed by automatic annotation (unreviewed entries).

Sub-pathway: NH(3) and pyruvate from L-alanine
Step 1 of 1: alanine dehydrogenase (EC 1.4.1.1). Genes: ald (KRH_01980, B2GL08)
  L-alanine + NAD(+) + H2O = pyruvate + NH4(+) + NADH + H(+) [RHEA:18405]

Pathway: L-alanine degradation via dehydrogenase pathway (amino-acid degradation) in Kocuria rhizophila DC2201.
